Tetrahydrofolylpolyglutamate biosynthesis in Acipenser ruthenus

Class: Cofactor biosynthesis. Proteins placed by automatic annotation (unreviewed entries).

Member: tetrahydrofolate synthase (EC 6.3.2.17). Genes: EOD39_9467 (A0A444U0K9), EOD39_11486 (A0A662YV86)
  (6S)-5,6,7,8-tetrahydrofolyl-(gamma-L-Glu)(n) + L-glutamate + ATP = (6S)-5,6,7,8-tetrahydrofolyl-(gamma-L-Glu)(n+1) + ADP + phosphate + H(+) [RHEA:10580]
